One subsystem of EMBL GEMs Desulfotomaculum arcticum DSM 17038, a genome-scale metabolic model of Desulfotomaculum arcticum DSM 17038: 14 reactions and 13 genes.
The model file names no subsystems; reactions are grouped by the subsystem or pathway that their identifiers have in BiGG, VMH, KEGG or MetaCyc, so a group may be only a fragment of its pathway.

- Allantoate + H2O <-> (-)-Ureidoglycolate + Urea in the cytosol. Allantoate amidinohydrolase  reversible (EC 3.5.3.4), no gene assigned.
- ATP + Alpha-D-Ribose 5-phosphate <-> AMP + H+ + 5-Phospho-alpha-D-ribose 1-diphosphate in the cytosol. Phosphoribosylpyrophosphate synthetase (EC 2.7.6.1), encoded by WP_092472597.1.
- ATP + 5-Phospho-alpha-D-ribose 1-diphosphate -> Diphosphate + 1-(5-Phosphoribosyl)-ATP in the cytosol. ATP phosphoribosyltransferase (EC 2.4.2.17), encoded by WP_092471882.1.
- H2O + 1-(5-Phosphoribosyl)-ATP -> H+ + Diphosphate + 1-(5-Phosphoribosyl)-AMP in the cytosol. Phosphoribosyl-ATP pyrophosphatase (EC 3.6.1.31), encoded by WP_092467907.1.
- H2O + 1-(5-Phosphoribosyl)-AMP -> 1-(5-Phosphoribosyl)-5-[(5-phosphoribosylamino)methylideneamino]imidazole-4-carboxamide in the cytosol. Phosphoribosyl-AMP cyclohydrolase (EC 3.5.4.19), encoded by WP_092467907.1.
- 1-(5-Phosphoribosyl)-5-[(5-phosphoribosylamino)methylideneamino]imidazole-4-carboxamide <-> 5-[(5-phospho-1-deoxyribulos-1-ylamino)methylideneamino]-1-(5-phosphoribosyl)imidazole-4-carboxamide in the cytosol. 1-(5-phosphoribosyl)-5-[(5-phosphoribosylamino)methylideneamino)imidazole-4-carboxamide isomerase (EC 5.3.1.16), encoded by WP_092467903.1.
- L-Glutamine + 5-[(5-phospho-1-deoxyribulos-1-ylamino)methylideneamino]-1-(5-phosphoribosyl)imidazole-4-carboxamide -> 5-Amino-1-(5-Phospho-D-ribosyl)imidazole-4-carboxamide + D-erythro-1-(Imidazol-4-yl)glycerol 3-phosphate + L-Glutamate + H+ in the cytosol. Imidazole-glycerol-3-phosphate synthase (EC 4.1.3.-), encoded by WP_092467905.1 or (WP_092467901.1 and WP_092467905.1).
- D-erythro-1-(Imidazol-4-yl)glycerol 3-phosphate -> H2O + 3-(Imidazol-4-yl)-2-oxopropyl phosphate in the cytosol. Imidazoleglycerol-phosphate dehydratase (EC 4.2.1.19), encoded by WP_092467899.1.
- L-Glutamate + 3-(Imidazol-4-yl)-2-oxopropyl phosphate -> 2-Oxoglutarate + L-Histidinol phosphate in the cytosol. Histidinol-phosphate transaminase (EC 2.6.1.9), encoded by WP_092467897.1.
- H2O + L-Histidinol phosphate -> L-Histidinol + Phosphate in the cytosol. Histidinol-phosphatase (EC 3.1.3.15), encoded by WP_092469723.1.
- H2O + L-Histidinol + 2 NAD+ -> 3 H+ + L-Histidine + 2 NADH in the cytosol. Histidinol dehydrogenase (EC 1.1.1.23), encoded by WP_092467895.1 or WP_092476113.1.
- L-Histidine -> Ammonium + Urocanate in the cytosol. Histidase r (EC 4.3.1.3), encoded by WP_092476343.1.
- H2O + Urocanate -> 4-Imidazolone-5-propanoate in the cytosol. Urocanase (EC 4.2.1.49), no gene assigned.
- H2O + 4-Imidazolone-5-propanoate -> H+ + N-Formimidoyl-L-glutamate in the cytosol. Imidazolonepropionase (EC 3.5.2.7), encoded by WP_092476107.1.

Genes: WP_092471882.1, WP_092476343.1, WP_092467895.1, WP_092476113.1, WP_092469723.1, WP_092467897.1, WP_092467905.1, WP_092467901.1, WP_092467899.1, WP_092476107.1, WP_092467907.1, WP_092467903.1, WP_092472597.1

Subsystem: Histidine metabolism